# Aminobenzoate degradation - Streptomyces galilaeus
KEGG pathway sgal00627
Organism: Streptomyces galilaeus (Prokaryotes > Bacteria > Actinomycetota > Streptomyces)
The steps and any description are KEGG's general ones. This genome's genes are matched to them by orthology.
Class: Metabolism > Xenobiotics biodegradation and metabolism

Reactions:
Anthranilate => Anthraniloyl-CoA. ATP + Anthranilate + CoA <=> AMP + Diphosphate + Anthraniloyl-CoA (R00982, EC 6.2.1.32). Catalysed by 2-aminobenzoate-CoA ligase: CP966_27710.
Anthraniloyl-CoA => 2-Amino-5-oxocyclohex-1-enecarbonyl-CoA. Anthraniloyl-CoA + Oxygen + 2 NADH + 2 H+ <=> 2-Amino-5-oxocyclohex-1-enecarbonyl-CoA + H2O + 2 NAD+ (R03998, EC 1.14.13.40). Catalysed by anthraniloyl-CoA monooxygenase: CP966_27700.
Anthraniloyl-CoA => 2-Amino-5-oxocyclohex-1-enecarbonyl-CoA. Anthraniloyl-CoA + Oxygen + 2 NADPH + 2 H+ <=> 2-Amino-5-oxocyclohex-1-enecarbonyl-CoA + H2O + 2 NADP+ (R03999, EC 1.14.13.40). Catalysed by anthraniloyl-CoA monooxygenase: CP966_27700.
Benzoyl phosphate => Benzoate. Benzoyl phosphate + H2O <=> Benzoate + Orthophosphate (R01421, EC 3.6.1.7). Catalysed by acylphosphatase: CP966_26040.
4-Hydroxybenzaldehyde => 4-Hydroxybenzoate. 4-Hydroxybenzaldehyde + NAD+ + H2O <=> 4-Hydroxybenzoate + NADH + H+ (R01293, EC 1.2.1.28). Catalysed by benzaldehyde dehydrogenase (NAD): CP966_32220.
Benzaldehyde => Benzoate. Benzaldehyde + NAD+ + H2O <=> Benzoate + NADH + H+ (R01419, EC 1.2.1.28). Catalysed by benzaldehyde dehydrogenase (NAD): CP966_32220.
Phenol => 4-Hydroxybenzoate. 4-Hydroxybenzoate <=> Phenol + CO2 (R01238, EC 4.1.1.61). Catalysed by flavin prenyltransferase: CP966_21130, CP966_30940.
Crotonoyl-CoA => (S)-3-Hydroxybutanoyl-CoA. (S)-3-Hydroxybutanoyl-CoA <=> Crotonoyl-CoA + H2O (R03026, EC 4.2.1.17). Catalysed by enoyl-CoA hydratase: CP966_25400.
Benzamide => Benzoate. Benzamide + H2O <=> Benzoate + Ammonia (R05590, EC 3.5.1.4). Catalysed by amidase: CP966_21490, CP966_31905, CP966_32110.
